EMBL GEMs Mycobacterium kyorinense E861: Threonine and Lysine Metabolism
Organism: Mycobacterium kyorinense E861
14 reactions and 16 genes.
The model file names no subsystems; reactions are grouped by the subsystem or pathway that their identifiers have in BiGG, VMH, KEGG or MetaCyc, so a group may be only a fragment of its pathway.

1. Aspartate kinase (ASPK), EC 2.7.2.4
   L-Aspartate + ATP <-> 4-Phospho-L-aspartate + ADP  (cytosol)
   Genes: WP_065012565.1

2. Aspartate-semialdehyde dehydrogenase (ASAD), EC 1.2.1.11
   L-Aspartate 4-semialdehyde + NADP+ + Phosphate <-> 4-Phospho-L-aspartate + H+ + NADPH  (cytosol)
   Genes: WP_065012513.1

3. L-allo-threonine dehydrogenase (ATHRDHr), EC 1.1.1.381
   L-Allo-threonine + NADP+ <-> L-2-Amino-3-oxobutanoate + H+ + NADPH  (cytosol)
   Genes: WP_065014689.1

4. Homoserine dehydrogenase (NADPH) (HSDy), EC 1.1.1.3
   L-Homoserine + NADP+ <-> L-Aspartate 4-semialdehyde + H+ + NADPH  (cytosol)
   Genes: WP_065014427.1

5. Dihydrodipicolinate synthase (DHDPS)
   L-Aspartate 4-semialdehyde + Pyruvate -> 2,3-Dihydrodipicolinate + H+ + 2 H2O  (cytosol)
   Genes: WP_065014055.1 or WP_065016358.1

6. Dihydrodipicolinate reductase (NADPH) (DHDPRy), EC 1.3.1.26
   2,3-Dihydrodipicolinate + H+ + NADPH -> NADP+ + 2,3,4,5-Tetrahydrodipicolinate  (cytosol)
   Genes: WP_065014601.1 or WP_065016383.1

7. Tetrahydrodipicolinate succinylase (THDPS), EC 2.3.1.117
   H2O + Succinyl-CoA + 2,3,4,5-Tetrahydrodipicolinate -> CoA + N-Succinyl-2-L-amino-6-oxoheptanedioate  (cytosol)
   Genes: WP_065014516.1

8. Succinyldiaminopimelate transaminase (SDPTA), EC 2.6.1.17
   2-Oxoglutarate + N-Succinyl-LL-2,6-diaminoheptanedioate <-> L-Glutamate + N-Succinyl-2-L-amino-6-oxoheptanedioate  (cytosol)
   Genes: WP_065015183.1 or WP_065015684.1

9. Homoserine kinase (HSK), EC 2.7.1.39
   ATP + L-Homoserine -> ADP + H+ + O-Phospho-L-homoserine  (cytosol)
   Genes: WP_065014429.1

10. Threonine synthase (THRS), EC 4.2.3.1
   H2O + O-Phospho-L-homoserine -> Phosphate + L-Threonine  (cytosol)
   Genes: WP_065014428.1

11. Succinyl-diaminopimelate desuccinylase (SDPDS), EC 3.5.1.18
   H2O + N-Succinyl-LL-2,6-diaminoheptanedioate -> LL-2,6-Diaminoheptanedioate + Succinate  (cytosol)

12. Diaminopimelate epimerase (DAPE), EC 5.1.1.7
   LL-2,6-Diaminoheptanedioate <-> Meso-2,6-Diaminoheptanedioate  (cytosol)
   Genes: WP_065016335.1

13. Diaminopimelate decarboxylase (DAPDC), EC 4.1.1.20
   Meso-2,6-Diaminoheptanedioate + H+ -> CO2 + L-Lysine  (cytosol)
   Genes: WP_065014426.1

14. Lysine decarboxylase (LYSDC), EC 4.1.1.18
   H+ + L-Lysine -> 1,5-Diaminopentane + CO2  (cytosol)
   Genes: WP_065013066.1